A KEGG organism pathway
Organism: Corynebacterium glucuronolyticum (Prokaryotes > Bacteria > Actinomycetota > Corynebacterium)
Genes are placed on KEGG's reference pathway by orthology. The organism may not use every step.

## Reaction sequence 1 (genes listed for only part of it)
1. D-Glucose 1-phosphate => ADP-glucose. ATP + D-Glucose 1-phosphate <=> Diphosphate + ADP-glucose (R00948, EC 2.7.7.27). Catalysed by glucose-1-phosphate adenylyltransferase: glgC (I6J20_05315).
2. ADP-glucose => Amylose. Reaction R02421. No gene is listed for this step.
3. Amylose <=> Starch (R02110, EC 2.4.1.18). Catalysed by 1,4-alpha-glucan branching enzyme: glgB (I6J20_04830).
4. Starch => Maltodextrin. Starch + n H2O <=> (n+1) Maltodextrin (R11261, EC 3.2.1.68). Catalysed by isoamylase: glgX (I6J20_01930).
5. Maltodextrin <=> 1-alpha-D-[(1->4)-alpha-D-Glucosyl](n-1)-alpha-D-glucopyranoside (R01824, EC 5.4.99.15). Catalysed by (1->4)-alpha-D-glucan 1-alpha-D-glucosylmutase: treY (I6J20_01920).
6. 1-alpha-D-[(1->4)-alpha-D-Glucosyl](n-1)-alpha-D-glucopyranoside => alpha,alpha-Trehalose. 1-alpha-D-[(1->4)-alpha-D-Glucosyl](n-1)-alpha-D-glucopyranoside + H2O <=> alpha,alpha-Trehalose + Maltodextrin (R11256, EC 3.2.1.141). Catalysed by maltooligosyltrehalose trehalohydrolase: treZ (I6J20_01895).

## Further reactions
  D-Glucose 1-phosphate => UDP-glucose. UTP + D-Glucose 1-phosphate <=> Diphosphate + UDP-glucose (R00289, EC 2.7.7.9). Catalysed by UTP--glucose-1-phosphate uridylyltransferase: I6J20_05835.
  Starch => D-Glucose 1-phosphate. Starch + Orthophosphate <=> Amylose + D-Glucose 1-phosphate (R02111, EC 2.4.1.1). Catalysed by 4-alpha-glucanotransferase: malQ (I6J20_01125).
  D-Glucose 1-phosphate <=> D-Glucose 6-phosphate (R08639, EC 5.4.2.2). Catalysed by phosphoglucomutase: I6J20_00105.
  D-Glucose => D-Glucose 6-phosphate. ATP + D-Glucose <=> ADP + D-Glucose 6-phosphate (R00299, EC 2.7.1.2). Catalysed by glucokinase: I6J20_00420, I6J20_01660.
  D-Glucose 6-phosphate <=> D-Fructose 6-phosphate (R00771, EC 5.3.1.9). Catalysed by glucose-6-phosphate isomerase: pgi (I6J20_05980).
  UDP-glucose + D-Glucose 6-phosphate => alpha,alpha'-Trehalose 6-phosphate. UDP-glucose + alpha-D-Glucose 6-phosphate <=> UDP + alpha,alpha'-Trehalose 6-phosphate (R02737, EC 2.4.1.15). Catalysed by trehalose 6-phosphate synthase: I6J20_12165.
  alpha,alpha'-Trehalose 6-phosphate => alpha,alpha-Trehalose. alpha,alpha'-Trehalose 6-phosphate + H2O <=> alpha,alpha-Trehalose + Orthophosphate (R02778, EC 3.1.3.12). Catalysed by trehalose 6-phosphate phosphatase: otsB (I6J20_12155).
  D-Glucose 1-phosphate + ADP-glucose => alpha-Maltose 1-phosphate. ADP-glucose + D-Glucose 1-phosphate <=> ADP + alpha-Maltose 1-phosphate (R11530, EC 2.4.1.342). Catalysed by alpha-maltose-1-phosphate synthase: glgA (I6J20_05320).
  alpha-Maltose 1-phosphate => Amylose. alpha-Maltose 1-phosphate + Amylose(n) <=> Orthophosphate + Amylose(n+2) (R09994, EC 2.4.99.16). Catalysed by starch synthase (maltosyl-transferring): I6J20_04825.
  Cellobiose => D-Glucose. Cellobiose + H2O <=> 2 D-Glucose (R00306, EC 3.2.1.21). Catalysed by beta-glucosidase: I6J20_08030, I6J20_10790.
  Cellodextrin => Cellobiose + D-Glucose. Cellodextrin + (n-2) H2O <=> (n-2) D-Glucose + Cellobiose (R02887, EC 3.2.1.21). Catalysed by beta-glucosidase: I6J20_08030, I6J20_10790.
  Starch <=> Dextrin + Maltose (R02112, EC 3.2.1.1). Catalysed by maltose alpha-D-glucosyltransferase / alpha-amylase: treS (I6J20_01100).
  Maltose <=> alpha,alpha-Trehalose (R01557, EC 5.4.99.16). Catalysed by maltose alpha-D-glucosyltransferase / alpha-amylase: treS.
  Maltose => D-Glucose + Amylose. Amylose + n D-Glucose <=> n Maltose (R05196, EC 2.4.1.25). Catalysed by 4-alpha-glucanotransferase: malQ.
  Maltodextrin => Maltose. Maltodextrin + H2O <=> Maltose (R11262, EC 3.2.1.1). Catalysed by maltose alpha-D-glucosyltransferase / alpha-amylase: treS.
  Sucrose => D-Glucose + D-Fructose. Sucrose + H2O <=> D-Fructose + D-Glucose (R00801, EC 3.2.1.26). Catalysed by beta-fructofuranosidase: I6J20_05340, I6J20_09340, I6J20_11015.
  D-Fructose => D-Fructose 6-phosphate. ATP + D-Fructose <=> ADP + D-Fructose 6-phosphate (R00760, EC 2.7.1.4). Catalysed by fructokinase: I6J20_09345.
  Sucrose => Sucrose 6-phosphate. Sucrose + Protein N(pi)-phospho-L-histidine <=> Sucrose 6-phosphate + Protein histidine (R00811, EC 2.7.1.211). Catalysed by sucrose PTS system EIIBCA or EIIBC component: I6J20_09325.
  Sucrose 6-phosphate => D-Fructose + D-Glucose 6-phosphate. Sucrose 6-phosphate + H2O <=> D-Fructose + D-Glucose 6-phosphate (R03921, EC 3.2.1.26). Catalysed by beta-fructofuranosidase: I6J20_05340, I6J20_09340, I6J20_11015.
  beta-D-Glucoside => D-Glucose. beta-D-Glucoside + H2O <=> D-Glucose + ROH (R03527, EC 3.2.1.21). Catalysed by beta-glucosidase: I6J20_08030, I6J20_10790.

Name of this pathway: Starch and sucrose metabolism - Corynebacterium glucuronolyticum
KEGG pathway cglu00500
Class: Metabolism > Carbohydrate metabolism
